# O-Antigen nucleotide sugar biosynthesis - Halomonas chromatireducens
KEGG pathway hco00541
Organism: Halomonas chromatireducens (Prokaryotes > Bacteria > other Gammaproteobacteria > Halomonas)
Derived from the reference map by orthology, which does not show that the pathway is active here.
Class: Metabolism > Glycan biosynthesis and metabolism

ADP-LDmanHep biosynthesis, sedoheptulose-7P => ADP-LDmanHep (module M00064, complete in this genome)
1. Sedoheptulose 7-phosphate <=> D-glycero-beta-D-manno-Heptose 7-phosphate (R05645, EC 5.3.1.28). Catalysed by D-sedoheptulose 7-phosphate isomerase: gmhA (LOKO_00499).
2. D-glycero-beta-D-manno-Heptose 7-phosphate => D-glycero-beta-D-manno-Heptose 1,7-bisphosphate. ATP + D-glycero-beta-D-manno-Heptose 7-phosphate <=> ADP + D-glycero-beta-D-manno-Heptose 1,7-bisphosphate (R05646, EC 2.7.1.167). Catalysed by D-beta-D-heptose 7-phosphate kinase / D-beta-D-heptose 1-phosphate adenosyltransferase: hldE_2 (LOKO_01071).
3. D-glycero-beta-D-manno-Heptose 1,7-bisphosphate => D-glycero-beta-D-manno-Heptose 1-phosphate. D-glycero-beta-D-manno-Heptose 1,7-bisphosphate + H2O <=> D-glycero-beta-D-manno-Heptose 1-phosphate + Orthophosphate (R05647, EC 3.1.3.82). Catalysed by D-glycero-D-manno-heptose 1,7-bisphosphate phosphatase: LOKO_01082.
4. D-glycero-beta-D-manno-Heptose 1-phosphate => ADP-D-glycero-beta-D-manno-heptose. ATP + D-glycero-beta-D-manno-Heptose 1-phosphate <=> Diphosphate + ADP-D-glycero-beta-D-manno-heptose (R05644, EC 2.7.7.70). Catalysed by D-beta-D-heptose 7-phosphate kinase / D-beta-D-heptose 1-phosphate adenosyltransferase: hldE_2.
5. ADP-D-glycero-beta-D-manno-heptose <=> ADP-L-glycero-beta-D-manno-heptose (R05176, EC 5.1.3.20). Catalysed by ADP-L-glycero-D-manno-heptose 6-epimerase: hldD (LOKO_01079).

CMP-KDO biosynthesis, ribulose-5P => CMP-KDO (module M00063, complete in this genome)
1. D-Ribulose 5-phosphate <=> D-Arabinose 5-phosphate. D-Arabinose 5-phosphate <=> D-Ribulose 5-phosphate (R01530, EC 5.3.1.13). Catalysed by arabinose-5-phosphate isomerase: kdsD (LOKO_01156).
2. D-Arabinose 5-phosphate => 3-Deoxy-D-manno-octulosonate 8-phosphate. 3-Deoxy-D-manno-octulosonate 8-phosphate + Orthophosphate <=> Phosphoenolpyruvate + D-Arabinose 5-phosphate + H2O (R03254, EC 2.5.1.55). Catalysed by 2-dehydro-3-deoxyphosphooctonate aldolase (KDO 8-P synthase): kdsA (LOKO_02923).
3. 3-Deoxy-D-manno-octulosonate 8-phosphate => 3-Deoxy-D-manno-octulosonate. 3-Deoxy-D-manno-octulosonate 8-phosphate + H2O <=> 3-Deoxy-D-manno-octulosonate + Orthophosphate (R03350, EC 3.1.3.45). Catalysed by 3-deoxy-D-manno-octulosonate 8-phosphate phosphatase (KDO 8-P phosphatase): kdsC (LOKO_01155).
4. 3-Deoxy-D-manno-octulosonate => CMP-3-deoxy-D-manno-octulosonate. CTP + 3-Deoxy-D-manno-octulosonate <=> Diphosphate + CMP-3-deoxy-D-manno-octulosonate (R03351, EC 2.7.7.38). Catalysed by 3-deoxy-manno-octulosonate cytidylyltransferase (CMP-KDO synthetase): kdsB (LOKO_01185).

GDP-DDmanHep biosynthesis, sedoheptulose-7P => GDP-DDmanHep (module M01028, partly present)
1. Sedoheptulose 7-phosphate <=> D-glycero-alpha-D-manno-Heptose 7-phosphate (R09769, EC 5.3.1.28). Catalysed by D-sedoheptulose 7-phosphate isomerase: gmhA.
2. D-glycero-alpha-D-manno-Heptose 7-phosphate => D-glycero-alpha-D-manno-Heptose 1,7-bisphosphate. Reaction R09770. No gene is listed for this step.
3. D-glycero-alpha-D-manno-Heptose 1,7-bisphosphate => D-glycero-alpha-D-manno-Heptose 1-phosphate. D-glycero-alpha-D-manno-Heptose 1,7-bisphosphate + H2O <=> D-glycero-alpha-D-manno-Heptose 1-phosphate + Orthophosphate (R09771, EC 3.1.3.83). Catalysed by D-glycero-D-manno-heptose 1,7-bisphosphate phosphatase: LOKO_01082.
4. D-glycero-alpha-D-manno-Heptose 1-phosphate => GDP-D-glycero-alpha-D-manno-heptose. Reaction R09772. No gene is listed for this step.

Further reactions
* UDP-N-acetyl-alpha-D-glucosamine => UDP-2-acetamido-4-dehydro-2,6-dideoxyglucose. UDP-N-acetyl-alpha-D-glucosamine <=> UDP-2-acetamido-4-dehydro-2,6-dideoxyglucose + H2O (R10266, EC 4.2.1.135). Catalysed by UDP-N-acetylglucosamine 4,6-dehydratase: pglF (LOKO_00948).
* UDP-glucose => UDP-glucuronate. UDP-glucose + H2O + 2 NAD+ <=> UDP-glucuronate + 2 NADH + 2 H+ (R00286, EC 1.1.1.22). Catalysed by UDPglucose 6-dehydrogenase: ywqF_1 (LOKO_01397), ywqF_2 (LOKO_01865).
* CDP-4-dehydro-6-deoxy-D-glucose => CDP-4-dehydro-3,6-dideoxy-D-glucose. CDP-4-dehydro-3,6-dideoxy-D-glucose + NAD+ + H2O <=> CDP-4-dehydro-6-deoxy-D-glucose + NADH + H+ (R03391, EC 1.17.1.1). Catalysed by CDP-4-dehydro-6-deoxyglucose reductase, E3: ascD (LOKO_02883), fre (LOKO_02960).
* CDP-4-dehydro-6-deoxy-D-glucose => CDP-4-dehydro-3,6-dideoxy-D-glucose. CDP-4-dehydro-3,6-dideoxy-D-glucose + NADP+ + H2O <=> CDP-4-dehydro-6-deoxy-D-glucose + NADPH + H+ (R03392, EC 1.17.1.1). Catalysed by CDP-4-dehydro-6-deoxyglucose reductase, E3: ascD, fre.
* UDP-N-acetyl-2-amino-2-deoxy-D-glucuronate => UDP-2-acetamido-2-deoxy-alpha-D-ribo-hex-3-uluronate. UDP-N-acetyl-2-amino-2-deoxy-D-glucuronate + NAD+ <=> UDP-2-acetamido-2-deoxy-alpha-D-ribo-hex-3-uluronate + NADH + H+ (R10140, EC 1.1.1.335). Catalysed by UDP-N-acetyl-2-amino-2-deoxyglucuronate dehydrogenase: wbpB (LOKO_02148).
* UDP-2-acetamido-2-deoxy-alpha-D-ribo-hex-3-uluronate => UDP-2-acetamido-3-amino-2,3-dideoxy-alpha-D-glucuronate. UDP-2-acetamido-2-deoxy-alpha-D-ribo-hex-3-uluronate + L-Glutamate <=> UDP-2-acetamido-3-amino-2,3-dideoxy-alpha-D-glucuronate + 2-Oxoglutarate (R10141, EC 2.6.1.98). Catalysed by UDP-2-acetamido-2-deoxy-ribo-hexuluronate aminotransferase: wbpE (LOKO_02147).
* dTDP-4-dehydro-beta-L-rhamnose => dTDP-L-rhamnose. dTDP-L-rhamnose + NADP+ <=> dTDP-4-dehydro-beta-L-rhamnose + NADPH + H+ (R02777, EC 1.1.1.133). Catalysed by dTDP-4-dehydrorhamnose reductase: LOKO_00146.
* UDP-N-acetyl-alpha-D-glucosamine <=> UDP-N-acetyl-D-mannosamine (R00420, EC 5.1.3.14). Catalysed by UDP-N-acetylglucosamine 2-epimerase (non-hydrolysing): wecB (LOKO_01398).
* D-Glucose 1-phosphate <=> UDP-glucose. UTP + D-Glucose 1-phosphate <=> Diphosphate + UDP-glucose (R00289, EC 2.7.7.9). Catalysed by UTP--glucose-1-phosphate uridylyltransferase: galU (LOKO_01864).
* N-Acetyl-alpha-D-glucosamine 1-phosphate => UDP-N-acetyl-alpha-D-glucosamine. UTP + N-Acetyl-alpha-D-glucosamine 1-phosphate <=> Diphosphate + UDP-N-acetyl-alpha-D-glucosamine (R00416, EC 2.7.7.23). Catalysed by bifunctional UDP-N-acetylglucosamine pyrophosphorylase / glucosamine-1-phosphate N-acetyltransferase: glmU (LOKO_02298).

Modules complete in this genome
* CMP-KDO biosynthesis, ribulose-5P => CMP-KDO (M00063)
* ADP-LDmanHep biosynthesis, sedoheptulose-7P => ADP-LDmanHep (M00064)
